Organism: Certhia brachydactyla. Proteins placed by automatic annotation (unreviewed entries).

Sub-pathway: N-acetylputrescine from putrescine
Step 1 of 1: diamine N-acetyltransferase (EC 2.3.1.57). Genes: Sat1 (CERBRA_R09694, A0A7L1VVC2)
  an alkane-alpha,omega-diamine + acetyl-CoA = an N-acetylalkane-alpha,omega-diamine + CoA + H(+) [RHEA:11116]
  spermidine + acetyl-CoA = N(1)-acetylspermidine + CoA + H(+) [RHEA:28150]
  spermine + acetyl-CoA = N(1)-acetylspermine + CoA + H(+) [RHEA:33099]

Pathway: putrescine degradation (amine and polyamine degradation) in Certhia brachydactyla.
